Glycolysis/gluconeogenesis in Alistipes onderdonkii ERR2230089
Subsystem of AGORA2 Alistipes onderdonkii ERR2230089, a genome-scale metabolic model of Alistipes onderdonkii ERR2230089, version 2.01. It holds 22 reactions and 24 genes.

- Acetate + ATP + CoA → Acetyl-CoA + AMP + Diphosphate in the cytosol. Acetyl Coenzyme A Synthetase (EC 6.2.1.1), no gene assigned. Rhea 23179; KEGG R00235; MetaNetX MNXR95413.
- Ethanol + NAD+ ⇌ Acetaldehyde + H+ + NADH in the cytosol. alcohol dehydrogenase (ethanol) (EC 1.1.1.1, 1.1.1.71), encoded by ERR2230089.contigs.RAST.CDS.2803. Rhea 25293; KEGG R00754; MetaNetX MNXR95725.
- D-Glycerate 2-phosphate ⇌ H2O + Phosphoenolpyruvate in the cytosol. Enolase (EC 4.2.1.11), encoded by ERR2230089.contigs.RAST.CDS.2442. Rhea 10167; KEGG R00658; MetaNetX MNXR97932.
- ADP + H+ + Phosphoenolpyruvate → ATP + Pyruvate in the cytosol. Pyruvate Kinase (EC 2.7.1.40), encoded by ERR2230089.contigs.RAST.CDS.1052. Rhea 18160; KEGG R00200; MetaNetX MNXR103371.
- ATP + phosphate + Pyruvate → AMP + H+ + Phosphoenolpyruvate + Diphosphate in the cytosol. Pyruvate,phosphate dikinase. (EC 2.7.9.1), encoded by ERR2230089.contigs.RAST.CDS.993. MetaNetX MNXR4389.
- ATP + H2O + Pyruvate → AMP + 2 H+ + Phosphoenolpyruvate + phosphate in the cytosol. phosphoenolpyruvate synthase (EC 2.7.9.2), encoded by ERR2230089.contigs.RAST.CDS.2657. MetaNetX MNXR4414.
- beta D-glucose ⇌ D-glucose in the cytosol. aldose 1-epimerase (glucose), reversible (EC 5.1.3.3), encoded by ERR2230089.contigs.RAST.CDS.1633 or ERR2230089.contigs.RAST.CDS.236 or ERR2230089.contigs.RAST.CDS.1120. MetaNetX MNXR93728.
- ATP + D-glucose → ADP + D-Glucose 6-phosphate + H+ in the cytosol. Hexokinase (D-Glucose:ATP) (EC 2.7.1.1, 2.7.1.2), encoded by ERR2230089.contigs.RAST.CDS.478 or ERR2230089.contigs.RAST.CDS.3079. Rhea 17828; KEGG R00299; MetaNetX MNXR100612.
- D-Glucose 6-phosphate ⇌ beta-D-glucose 6-phosphate in the cytosol. alpha-D-Glucose 6-phosphate ketol-isomerase (EC 5.3.1.9), encoded by ERR2230089.contigs.RAST.CDS.2647. MetaNetX MNXR69084.
- beta-D-glucose 6-phosphate ⇌ D-Fructose 6-phosphate in the cytosol. beta-D-Glucose 6-phosphate ketol-isomerase (EC 5.3.1.9), encoded by ERR2230089.contigs.RAST.CDS.2647. MetaNetX MNXR82946.
- ATP + D-Fructose 6-phosphate → ADP + D-Fructose 1,6-bisphosphate + H+ in the cytosol. Phosphofructokinase (EC 2.7.1.11), encoded by ERR2230089.contigs.RAST.CDS.568 or ERR2230089.contigs.RAST.CDS.2770. MetaNetX MNXR102507.
- D-Fructose 1,6-bisphosphate ⇌ Dihydroxyacetone phosphate + Glyceraldehyde 3-phosphate in the cytosol. Fructose-Bisphosphate Aldolase (EC 4.1.2.13), encoded by ERR2230089.contigs.RAST.CDS.2548 or ERR2230089.contigs.RAST.CDS.2117. Rhea 14732; KEGG R01068; MetaNetX MNXR99459.
- Dihydroxyacetone phosphate ⇌ Glyceraldehyde 3-phosphate in the cytosol. Triose-Phosphate Isomerase (EC 5.3.1.1), encoded by ERR2230089.contigs.RAST.CDS.1817. KEGG R01015; MetaNetX MNXR104918.
- Glyceraldehyde 3-phosphate + NAD+ + phosphate ⇌ 3-Phospho-D-glyceroyl phosphate + H+ + NADH in the cytosol. Glyceraldehyde-3-Phosphate Dehydrogenase (EC 1.2.1.12, 1.2.1.59), encoded by ERR2230089.contigs.RAST.CDS.1421. Rhea 10303; KEGG R01061; MetaNetX MNXR100040.
- 3-Phospho-D-glycerate + ATP ⇌ 3-Phospho-D-glyceroyl phosphate + ADP in the cytosol. Phosphoglycerate Kinase (EC 2.7.2.3), encoded by ERR2230089.contigs.RAST.CDS.843. Rhea 14804; KEGG R01512; MetaNetX MNXR102538.
- D-Glucose 6-phosphate ⇌ D-Fructose 6-phosphate in the cytosol. Glucose-6-Phosphate Isomerase (EC 5.3.1.9), encoded by ERR2230089.contigs.RAST.CDS.2647. MetaNetX MNXR102535.
- beta D-Glucose 1-phosphate ⇌ beta-D-glucose 6-phosphate in the cytosol. phosphoglucomutase (EC 5.4.2.2), encoded by ERR2230089.contigs.RAST.CDS.1175. MetaNetX MNXR6562.
- D-Glucose 1-phosphate ⇌ D-Glucose 6-phosphate in the cytosol. Phosphoglucomutase (EC 5.4.2.2, 5.4.2.5, 5.4.2.8), encoded by ERR2230089.contigs.RAST.CDS.2190. KEGG R08639; MetaNetX MNXR102548.
- ATP + beta D-glucose → ADP + beta-D-glucose 6-phosphate + H+ in the cytosol. ATPD-glucose 6-phosphotransferase (EC 2.7.1.1), encoded by ERR2230089.contigs.RAST.CDS.478 or ERR2230089.contigs.RAST.CDS.3079. MetaNetX MNXR5673.
- dihydrolipoamide + NAD+ → H+ + lipoamide + NADH in the cytosol. pyruvate dehydrogenase (dihydrolipoamide dehydrogenase) (EC 1.8.1.4), encoded by ERR2230089.contigs.RAST.CDS.2173 or ERR2230089.contigs.RAST.CDS.2173 or ERR2230089.contigs.RAST.CDS.2931. MetaNetX MNXR55548.
- ATP + D-Tagatose 6-phosphate → ADP + H+ + D-Tagatose 1,6-biphosphate in the cytosol. Phosphofructokinase (EC 2.7.1.11), encoded by ERR2230089.contigs.RAST.CDS.2770 or ERR2230089.contigs.RAST.CDS.568. MetaNetX MNXR4173.
- D-Glycerate 2-phosphate ⇌ 3-Phospho-D-glycerate in the cytosol. Phosphoglycerate Mutase (EC 5.4.2.1, 5.4.2.11, 5.4.2.12), encoded by ERR2230089.contigs.RAST.CDS.2115 or ERR2230089.contigs.RAST.CDS.684. Rhea 15904; KEGG R01518; MetaNetX MNXR102547.

Genes: ERR2230089.contigs.RAST.CDS.2803, ERR2230089.contigs.RAST.CDS.2442, ERR2230089.contigs.RAST.CDS.2548, ERR2230089.contigs.RAST.CDS.2117, ERR2230089.contigs.RAST.CDS.2647, ERR2230089.contigs.RAST.CDS.1633, ERR2230089.contigs.RAST.CDS.236, ERR2230089.contigs.RAST.CDS.1120, ERR2230089.contigs.RAST.CDS.1421, ERR2230089.contigs.RAST.CDS.478, ERR2230089.contigs.RAST.CDS.3079, ERR2230089.contigs.RAST.CDS.2173, ERR2230089.contigs.RAST.CDS.2931, ERR2230089.contigs.RAST.CDS.568, ERR2230089.contigs.RAST.CDS.2770, ERR2230089.contigs.RAST.CDS.843, ERR2230089.contigs.RAST.CDS.2115, ERR2230089.contigs.RAST.CDS.684, ERR2230089.contigs.RAST.CDS.2190, ERR2230089.contigs.RAST.CDS.1175, ERR2230089.contigs.RAST.CDS.993, ERR2230089.contigs.RAST.CDS.2657, ERR2230089.contigs.RAST.CDS.1052, ERR2230089.contigs.RAST.CDS.1817